Organism: Rattus norvegicus (translated from human by orthology)
Evidence: text mining, prediction, high-throughput screens or automatic expansion of pathway diagrams; not curated as such by hand

Text-mined or predicted regulation:
1. Transcription factors without a cited paper, each regulates transcription of [this gene product]: A0A8I5ZMQ8, E2f4, Esr1, Ets1, Fos, Hnf4a, Tfap2c [PAZAR, DoRothEA confidence D]; A6KIC0, Tgif2 [ReMap, DoRothEA confidence D]; Nfyb [ENCODE-proximal]

Target: Pif1
Identifier: Q1HG60
Protein name: ATP-dependent DNA helicase PIF1